MapMan bin: Cell division > DNA replication > initiation > GINS DNA replication fork maintenance complex > component PSF2
Species: Beta vulgaris subsp. vulgaris
Database: MapMan bin assignment (MapMan store resource 534)
Identifier: 13.1.2.5.2
Parent bin: Cell division > DNA replication > initiation > GINS DNA replication fork maintenance complex

Genes assigned to this bin (1):
- bv2_024770_rikn
